Pathway: apelin signaling pathway
Species: Heterocephalus glaber
Database: Rat Genome Database Pathway Ontology annotations
Description: The apelin signaling pathway plays a role in the vascular, cardiac, bone and digestive systems as well as in the brain.
Identifier: PW:0000459
Parent terms: is a peptide and protein hormone signaling pathway
Evidence codes: ISO sequence orthology

Genes annotated directly (2):
- Apln (apelin): ISO PMID:14645236
- Aplnr (apelin receptor): ISO PMID:14645236
